Transport in Siphonobacter aquaeclarae DSM 21668
Subsystem of EMBL GEMs Siphonobacter aquaeclarae DSM 21668, a genome-scale metabolic model of Siphonobacter aquaeclarae DSM 21668. It holds 48 reactions and 30 genes.
The model file names no subsystems; reactions are grouped by the subsystem or pathway that their identifiers have in BiGG, VMH, KEGG or MetaCyc, so a group may be only a fragment of its pathway.

1. L-arabinose transport via proton symport (ARBt2r)
   L-Arabinose [extracellular space] + H+ [extracellular space] <=> L-Arabinose [cytosol] + H+ [cytosol]
   Genes: WP_093198942.1

2. L asparagine reversible transport via proton symport (ASNt2r)
   L-Asparagine [extracellular space] + H+ [extracellular space] <=> L-Asparagine [cytosol] + H+ [cytosol]

3. L aspartate reversible transport via proton symport (ASPt2r)
   L-Aspartate [extracellular space] + H+ [extracellular space] <=> L-Aspartate [cytosol] + H+ [cytosol]
   Genes: WP_093204409.1

4. Cadmium transport out via ABC system (CD2abc1), EC 3.6.3.46
   ATP [cytosol] + Cadmium [cytosol] + H2O [cytosol] => ADP [cytosol] + H+ [cytosol] + Phosphate [cytosol] + Cadmium [extracellular space]
   Genes: WP_093202066.1

5. Citrate transport in via Ni complex (CITt12)
   Citrate [extracellular space] + H+ [extracellular space] + Nickel [extracellular space] => Citrate [cytosol] + H+ [cytosol] + Nickel [cytosol]

6. Citrate transport in via Zn complex (CITt15)
   Citrate [extracellular space] + H+ [extracellular space] + Zinc [extracellular space] => Citrate [cytosol] + H+ [cytosol] + Zinc [cytosol]

7. Cobalt (Co+2) transport via diffusion (extracellular to cytoplasm) (COBALTt5)
   Co2+ [cytosol] <=> Co2+ [extracellular space]
   Genes: WP_093204700.1

8. Copper export via ATPase (Cut1), EC 3.6.3.4
   ATP [cytosol] + Cu2+ [cytosol] + H2O [cytosol] => ADP [cytosol] + H+ [cytosol] + Phosphate [cytosol] + Cu2+ [extracellular space]
   Genes: WP_093196903.1 or WP_093205220.1

9. Cytidine transport in via proton symport (CYTDt2)
   Cytidine [extracellular space] + H+ [extracellular space] => Cytidine [cytosol] + H+ [cytosol]
   Genes: WP_093201709.1

10. Dodecanoate transport via proton symport (DDCAt2pp)
   Dodecanoate (n-C12:0) [periplasm] + H+ [periplasm] => Dodecanoate (n-C12:0) [cytosol] + H+ [cytosol]
   Genes: WP_093207139.1

11. D-serine transport via proton symport (DSERt2)
   H+ [extracellular space] + D-Serine [extracellular space] <=> H+ [cytosol] + D-Serine [cytosol]

12. Ethanolamine transport inout via proton symport (ETHAt6)
   Ethanolamine [extracellular space] + H+ [extracellular space] => Ethanolamine [cytosol] + H+ [cytosol]
   Genes: WP_093197282.1

13. Iron (II) transport via ABC system (FE2abc)
   ATP [cytosol] + H2O [cytosol] + Fe2+ [extracellular space] => ADP [cytosol] + Fe2+ [cytosol] + H+ [cytosol] + Phosphate [cytosol]
   Genes: WP_093205523.1 or WP_093208620.1 or (WP_093208617.1 and WP_093208620.1)

14. Iron (III) transport via ABC system (FE3abc), EC 3.6.3.30
   ATP [cytosol] + H2O [cytosol] + Fe3+ [extracellular space] => ADP [cytosol] + Fe3+ [cytosol] + H+ [cytosol] + Phosphate [cytosol]
   Genes: WP_093205523.1

15. Iron  III  dicitrate transport via ABC system (FEDCabc)
   ATP [cytosol] + H2O [cytosol] + 2 Citrate [extracellular space] + Fe3+ [extracellular space] => ADP [cytosol] + 2 Citrate [cytosol] + Fe3+ [cytosol] + H+ [cytosol] + Phosphate [cytosol]
   Genes: WP_093196755.1 or WP_093201558.1

16. D-fructose transport in via proton symport (periplasm) (FRUt3)
   D-Fructose [periplasm] + H+ [periplasm] => D-Fructose [cytosol] + H+ [cytosol]
   Genes: WP_093198942.1

17. Fumarate reversible transport via symport (FUMt2r)
   Fumarate [extracellular space] + H+ [extracellular space] <=> Fumarate [cytosol] + H+ [cytosol]
   Genes: WP_093199462.1

18. D galactose transport in via proton symport (GALt2)
   D-Galactose [extracellular space] + H+ [extracellular space] => D-Galactose [cytosol] + H+ [cytosol]
   Genes: WP_093198942.1 or WP_093199652.1 or WP_093203183.1

19. Galactitol transport via PEP:Pyr PTS (GALTpts)
   Phosphoenolpyruvate [cytosol] + Galactitol [extracellular space] => Galactitol 1-phosphate [cytosol] + Pyruvate [cytosol]

20. D-galacturonate transport via proton symport, reversible (GALURt2r)
   D-Galacturonate [extracellular space] + H+ [extracellular space] <=> D-Galacturonate [cytosol] + H+ [cytosol]
   Genes: WP_093201400.1

21. D gluconate transport via proton symport (GLCNt2ir)
   H+ [extracellular space] + D Gluconate [extracellular space] => H+ [cytosol] + D Gluconate [cytosol]

22. D-gluconate transport via proton symport, reversible (GLCNt2r)
   D-Gluconate [extracellular space] + H+ [extracellular space] <=> D-Gluconate [cytosol] + H+ [cytosol]
   Genes: WP_093209278.1

23. D-glucuronate transport via proton symport, reversible (GLCURt2r)
   D-Glucuronate [extracellular space] + H+ [extracellular space] <=> D-Glucuronate [cytosol] + H+ [cytosol]
   Genes: WP_093201400.1

24. Glucan transport via ATP transporter (GLUCAN2abc)
   ATP [cytosol] + H2O [cytosol] + Beta-1,3/1,4-glucan (Barley, n=6, Glc beta1->3,4 Glc) [extracellular space] => ADP [cytosol] + H+ [cytosol] + Phosphate [cytosol] + Beta-1,3/1,4-glucan (Barley, n=6, Glc beta1->3,4 Glc) [cytosol]

25. Glucan transport via ATP transporter (GLUCANabc)
   ATP [cytosol] + H2O [cytosol] + Beta-1,3/1,4-glucan (Barley, n=4, Glc beta1->3,4 Glc) [extracellular space] => ADP [cytosol] + H+ [cytosol] + Phosphate [cytosol] + Beta-1,3/1,4-glucan (Barley, n=4, Glc beta1->3,4 Glc) [cytosol]

26. L glutamate transport via proton symport  reversible (GLUt2r)
   L-Glutamate [extracellular space] + H+ [extracellular space] <=> L-Glutamate [cytosol] + H+ [cytosol]
   Genes: WP_093204409.1

27. Na+/glutamate symport (GLUt4)
   L-Glutamate [extracellular space] + Sodium [extracellular space] => L-Glutamate [cytosol] + Sodium [cytosol]
   Genes: WP_093204409.1

28. Glycine betaine transport via proton symport, reversible (GLYBt2r)
   Glycine betaine [extracellular space] + H+ [extracellular space] <=> Glycine betaine [cytosol] + H+ [cytosol]

29. Glycerol transport via uniport (facilitated diffusion) (GLYCt1)
   Glycerol [extracellular space] => Glycerol [cytosol]
   Genes: WP_093201125.1

30. Hexadecanoate transport via proton symport (HDCAt2pp)
   H+ [periplasm] + Hexadecanoate (n-C16:0) [periplasm] => H+ [cytosol] + Hexadecanoate (n-C16:0) [cytosol]
   Genes: WP_093207997.1

31. Inositol transport in via proton symport (INSTt2)
   H+ [extracellular space] + Myo-Inositol [extracellular space] <=> H+ [cytosol] + Myo-Inositol [cytosol]

32. Potassium ABC transporter (Kabc), EC 3.6.3.12
   ATP [cytosol] + H2O [cytosol] + Potassium [extracellular space] => ADP [cytosol] + H+ [cytosol] + Potassium [cytosol] + Phosphate [cytosol]
   Genes: WP_093200249.1 and WP_093200251.1 and WP_093200253.1

33. L malate reversible transport via proton symport (MALt2r)
   H+ [extracellular space] + L-Malate [extracellular space] <=> H+ [cytosol] + L-Malate [cytosol]
   Genes: WP_093199462.1

34. MALTHPabc
   ATP [cytosol] + H2O [cytosol] + Maltoheptaose [extracellular space] => ADP [cytosol] + H+ [cytosol] + Maltoheptaose [cytosol] + Phosphate [cytosol]

35. Magnesium transport via ABC system (MG2abc), EC 3.6.3.2
   ATP [cytosol] + H2O [cytosol] + Magnesium [extracellular space] => ADP [cytosol] + H+ [cytosol] + Magnesium [cytosol] + Phosphate [cytosol]
   Genes: WP_093196659.1

36. Magnesium transport in/out via permease (no H+) (MGt5)
   Magnesium [extracellular space] => Magnesium [cytosol]
   Genes: WP_093199276.1 or WP_093204700.1

37. Manganese transport in via proton symport (MNt2)
   H+ [extracellular space] + Mn2+ [extracellular space] => H+ [cytosol] + Mn2+ [cytosol]
   Genes: WP_093202645.1

38. Sodium proton antiporter (H:NA is 2) (NAt3_2)
   Sodium [cytosol] + 2 H+ [extracellular space] => 2 H+ [cytosol] + Sodium [extracellular space]
   Genes: WP_093198191.1

39. Pdima translocase (PDIMAT)
   Phthiocerol dimycocerosate A (Mtb) [cytosol] => Phthiocerol dimycocerosate A (Mtb) [extracellular space]

40. Inorganic diphosphatase (sodium translocation) (PPANA)
   H2O [cytosol] + Sodium [cytosol] + Diphosphate [cytosol] => H+ [cytosol] + 2 Phosphate [cytosol] + Sodium [extracellular space]
   Genes: WP_093204032.1

41. Raffinose transport in via proton symport (RAFFINt2)
   H+ [extracellular space] + Raffinose [extracellular space] => H+ [cytosol] + Raffinose [cytosol]

42. Sulfate transport in via proton symport (SO4t2)
   H+ [extracellular space] + Sulfate [extracellular space] => H+ [cytosol] + Sulfate [cytosol]
   Genes: WP_093201455.1

43. Sulfur diffusion (St)
   Sulfur [extracellular space] <=> Sulfur [cytosol]
   Genes: none (spontaneous)

44. Thymidine transport in via proton symport (THMDt2)
   H+ [extracellular space] + Thymidine [extracellular space] => H+ [cytosol] + Thymidine [cytosol]
   Genes: WP_093201709.1

45. Trehalose transport via PEP:Pyr PTS (TREpts), EC 2.7.1.69
   Phosphoenolpyruvate [cytosol] + Trehalose [extracellular space] => Pyruvate [cytosol] + Alpha,alpha'-Trehalose 6-phosphate [cytosol]

46. Tetradecanoate transport via proton symport (TTDCAt2pp)
   H+ [periplasm] + Tetradecanoate (n-C14:0) [periplasm] => H+ [cytosol] + Tetradecanoate (n-C14:0) [cytosol]
   Genes: WP_093207139.1

47. Oligo-xylan ABC transport (XYLANabc)
   ATP [cytosol] + H2O [cytosol] + Xylan (4 backbone units, 1 glcur side chain) [extracellular space] => ADP [cytosol] + H+ [cytosol] + Phosphate [cytosol] + Xylan (4 backbone units, 1 glcur side chain) [cytosol]

48. D-xylose transport in via proton symport (XYLt2)
   H+ [extracellular space] + D-Xylose [extracellular space] => H+ [cytosol] + D-Xylose [cytosol]
   Genes: WP_093198942.1

Genes: WP_093198942.1, WP_093204409.1, WP_093202066.1, WP_093204700.1, WP_093196903.1, WP_093205220.1, WP_093201709.1, WP_093207139.1, WP_093197282.1, WP_093205523.1, WP_093208620.1, WP_093208617.1, WP_093196755.1, WP_093201558.1, WP_093199462.1, WP_093199652.1, WP_093203183.1, WP_093201400.1, WP_093209278.1, WP_093201125.1, WP_093207997.1, WP_093200249.1, WP_093200251.1, WP_093200253.1, WP_093196659.1, WP_093199276.1, WP_093202645.1, WP_093198191.1, WP_093204032.1, WP_093201455.1